One subsystem of EMBL GEMs Solemya velum gill symbiont WH, a genome-scale metabolic model of Solemya velum gill symbiont WH: 3 reactions and 2 genes.
The model file names no subsystems; reactions are grouped by the subsystem or pathway that their identifiers have in BiGG, VMH, KEGG or MetaCyc, so a group may be only a fragment of its pathway.

reaction | equation | compartment | EC | gene rule | PMID
HSDx | L-Homoserine + Nicotinamide adenine dinucleotide <-> L-Aspartate 4-semialdehyde + H+ + Nicotinamide adenine dinucleotide - reduced | cytosol | 1.1.1.3 | WP_043118379.1 | -
L-allo-Threonine Aldolase | L-Allo-threonine -> Acetaldehyde + Glycine | cytosol | 4.1.2.5 | glyA [WP_043117556_1] | -
Threonine aldolase | L-Threonine -> Acetaldehyde + Glycine | cytosol | 4.1.2.5 | glyA [WP_043117556_1] | -

Genes: WP_043118379.1, glyA

Subsystem: Glycine, serine, alanine, and threonine metabolism